Pathway: Fructose and mannose metabolism - Oceanobacillus sp. 143
KEGG pathway ocb00051
Organism: Oceanobacillus sp. 143 (Prokaryotes > Bacteria > Bacillati > Bacillota)
The steps and any description are KEGG's general ones. This genome's genes are matched to them by orthology.
Class: Metabolism > Carbohydrate metabolism

Reactions
* D-Fructose 6-phosphate <=> D-Mannose 6-phosphate. D-Mannose 6-phosphate <=> D-Fructose 6-phosphate (R00772, EC 5.3.1.8). Catalysed by mannose-6-phosphate isomerase: manA (CV093_18115).
* D-Fructose => D-Fructose 6-phosphate. ATP + D-Fructose <=> ADP + D-Fructose 6-phosphate (R00760, EC 2.7.1.4). Catalysed by fructokinase: CV093_02260, CV093_18120.
* D-Fructose 1,6-bisphosphate <=> D-Glyceraldehyde 3-phosphate. D-Fructose 1,6-bisphosphate <=> Glycerone phosphate + D-Glyceraldehyde 3-phosphate (R01068, EC 4.1.2.13). Catalysed by fructose-bisphosphate aldolase, class II: fba (CV093_19085).
* D-Glyceraldehyde 3-phosphate <=> Glycerone phosphate (R01015, EC 5.3.1.1). Catalysed by triosephosphate isomerase (TIM): CV093_14715.
* D-Fructose 1-phosphate <=> Glycerone phosphate + D-Glyceraldehyde (R02568, EC 4.1.2.13). Catalysed by fructose-bisphosphate aldolase, class II: fba.
* D-Fructose => D-Fructose 1-phosphate. Protein N(pi)-phospho-L-histidine + D-Fructose <=> Protein histidine + D-Fructose 1-phosphate (R03232, EC 2.7.1.202). Catalysed by fructose PTS system EIIBC or EIIC component: CV093_04345.
* D-Sorbitol <=> D-Fructose. D-Sorbitol + NAD+ <=> D-Fructose + NADH + H+ (R00875, EC 1.1.1.14). Catalysed by L-iditol 2-dehydrogenase: CV093_18040.
* D-Mannitol 1-phosphate <=> D-Fructose 6-phosphate. D-Mannitol 1-phosphate + NAD+ <=> D-Fructose 6-phosphate + NADH + H+ (R00758, EC 1.1.1.17). Catalysed by mannitol-1-phosphate 5-dehydrogenase: CV093_18300.
* Mannitol => D-Mannitol 1-phosphate. Protein N(pi)-phospho-L-histidine + Mannitol <=> Protein histidine + D-Mannitol 1-phosphate (R02704, EC 2.7.1.197). Catalysed by mannitol PTS system EIICBA or EIICB component: CV093_18315.
